EMBL GEMs Necropsobacter massiliensis FF6: Histidine metabolism
Organism: Necropsobacter massiliensis FF6
10 reactions and 9 genes.
The model file names no subsystems; reactions are grouped by the subsystem or pathway that their identifiers have in BiGG, VMH, KEGG or MetaCyc, so a group may be only a fragment of its pathway.

1. Phosphoribosylpyrophosphate synthetase, EC 2.7.6.1
   ATP + Alpha-D-Ribose 5-phosphate <=> AMP + H+ + 5-Phospho-alpha-D-ribose 1-diphosphate  (cytosol)
   Genes: WP_040975652.1

2. ATP phosphoribosyltransferase, EC 2.4.2.17
   ATP + 5-Phospho-alpha-D-ribose 1-diphosphate => Diphosphate + 1-(5-Phosphoribosyl)-ATP  (cytosol)
   Genes: WP_040975438.1

3. Phosphoribosyl-ATP pyrophosphatase, EC 3.6.1.31
   H2O + 1-(5-Phosphoribosyl)-ATP => H+ + Diphosphate + 1-(5-Phosphoribosyl)-AMP  (cytosol)
   Genes: WP_040975446.1

4. Phosphoribosyl-AMP cyclohydrolase, EC 3.5.4.19
   H2O + 1-(5-Phosphoribosyl)-AMP => 1-(5-Phosphoribosyl)-5-[(5-phosphoribosylamino)methylideneamino]imidazole-4-carboxamide  (cytosol)
   Genes: WP_040975446.1

5. 1-(5-phosphoribosyl)-5-[(5-phosphoribosylamino)methylideneamino)imidazole-4-carboxamide isomerase, EC 5.3.1.16
   1-(5-Phosphoribosyl)-5-[(5-phosphoribosylamino)methylideneamino]imidazole-4-carboxamide <=> 5-[(5-phospho-1-deoxyribulos-1-ylamino)methylideneamino]-1-(5-phosphoribosyl)imidazole-4-carboxamide  (cytosol)
   Genes: WP_040975444.1

6. Imidazole-glycerol-3-phosphate synthase, EC 4.1.3.-
   L-Glutamine + 5-[(5-phospho-1-deoxyribulos-1-ylamino)methylideneamino]-1-(5-phosphoribosyl)imidazole-4-carboxamide => 5-Amino-1-(5-Phospho-D-ribosyl)imidazole-4-carboxamide + D-erythro-1-(Imidazol-4-yl)glycerol 3-phosphate + L-Glutamate + H+  (cytosol)
   Genes: WP_040975442.1 and WP_040975445.1

7. Imidazoleglycerol-phosphate dehydratase, EC 4.2.1.19
   D-erythro-1-(Imidazol-4-yl)glycerol 3-phosphate => H2O + 3-(Imidazol-4-yl)-2-oxopropyl phosphate  (cytosol)
   Genes: WP_040975441.1

8. Histidinol-phosphate transaminase, EC 2.6.1.9
   L-Glutamate + 3-(Imidazol-4-yl)-2-oxopropyl phosphate => 2-Oxoglutarate + L-Histidinol phosphate  (cytosol)
   Genes: WP_040975440.1

9. Histidinol-phosphatase, EC 3.1.3.15
   H2O + L-Histidinol phosphate => L-Histidinol + Phosphate  (cytosol)
   Genes: WP_040975441.1

10. Histidinol dehydrogenase, EC 1.1.1.23
   H2O + L-Histidinol + 2 NAD+ => 3 H+ + L-Histidine + 2 NADH  (cytosol)
   Genes: WP_040975439.1

Genes: WP_040975438.1, WP_040975439.1, WP_040975441.1, WP_040975440.1, WP_040975442.1, WP_040975445.1, WP_040975446.1, WP_040975444.1, WP_040975652.1